Organism: Arabidopsis thaliana

Ligands in cell-cell communication lists:
1. PAP23 (Purple acid phosphatase 23): listed by PlantPhoneDB; from STRING
2. RALFL27 (Protein RALF-like 27): listed by PlantPhoneDB; from STRING
3. RALFL9 (Protein RALF-like 9): listed by PlantPhoneDB; from STRING

Receptor: CRK24
Protein name: Cysteine-rich receptor-like protein kinase 24